Pyridoxal 5'-phosphate biosynthesis in Babjeviella inositovora NRRL Y-12698

Class: Cofactor biosynthesis. Proteins placed by automatic annotation (unreviewed entries).

Member: pyridoxal 5'-phosphate synthase (glutamine hydrolyzing) (EC 4.3.3.6). Genes: BABINDRAFT_8052 (A0A1E3QQB3)
  aldehydo-D-ribose 5-phosphate + D-glyceraldehyde 3-phosphate + L-glutamine = pyridoxal 5'-phosphate + L-glutamate + phosphate + 3 H2O + H(+) [RHEA:31507]
